Protein homeostasis > ubiquitin-proteasome system > N-degron pathways > Pro/N-degron pathway
Spirodela polyrhiza, MapMan bin assignment (PLAZA 5.0)

Identifier: 19.2.1.3
Parent bin: Protein homeostasis > ubiquitin-proteasome system > N-degron pathways
Child terms with annotated genes: Protein homeostasis > ubiquitin-proteasome system > N-degron pathways > Pro/N-degron pathway > GID ubiquitination complex (11)

Protein homeostasis > ubiquitin-proteasome system > N-degron pathways > Pro/N-degron pathway > GID ubiquitination complex (11):
Spipo12G0003600, Spipo12G0013400, Spipo16G0040900, Spipo16G0056200, Spipo1G0004300, Spipo1G0012300, Spipo1G0021000, Spipo22G0038900, Spipo24G0028500, Spipo2G0070000, Spipo4G0071700
